Nitrogen metabolism in Microtetraspora glauca NRRL B 3735
Subsystem of EMBL GEMs Microtetraspora glauca NRRL B 3735, a genome-scale metabolic model of Microtetraspora glauca NRRL B 3735. It holds 7 reactions and 8 genes.
The model file names no subsystems; reactions are grouped by the subsystem or pathway that their identifiers have in BiGG, VMH, KEGG or MetaCyc, so a group may be only a fragment of its pathway.

reaction | equation | compartment | EC | gene rule | PMID
Allantoinase | Allantoin + H2O → Allantoate + H+ | cytosol | 3.5.2.5 | WP_030495226.1 or WP_030496431.1 | -
GLYCL 2 | CO2 + 5,10-Methylenetetrahydrofolate + NADH + Ammonium → Glycine + NAD+ + 5,6,7,8-Tetrahydrofolate | cytosol | 2.1.2.10 | WP_030492525.1 | -
Carboxylic acid dissociation | CO2 + H2O ⇌ Carbonic acid | cytosol | - | WP_030495376.1 or WP_030495812.1 or WP_030498202.1 | -
Nitric oxide dioxygenase | NADH + 2 Nitric oxide + 2 O2 → H+ + NAD+ + 2 Nitrate | cytosol | 1.14.12.17 | WP_030493123.1 or WP_030493321.1 | -
Nitric oxide dioxygenase | NADPH + 2 Nitric oxide + 2 O2 → H+ + NADP+ + 2 Nitrate | cytosol | 1.14.12.17 | WP_030493123.1 or WP_030493321.1 | -
Nitrite Reductase (Ubiquinole-8, periplasm) | 3 Ubiquinol-8 [cytosol] + 2 H+ [periplasm] + Nitrite [periplasm] → 3 Ubiquinone-8 [cytosol] + 2 H2O [periplasm] + Ammonium [periplasm] | several | - | - | -
Ureidoglycolate hydrolase | 2 H+ + H2O + (-)-Ureidoglycolate → CO2 + Glyoxylate + 2 Ammonium | cytosol | 3.5.3.19 | - | -

Genes: WP_030495226.1, WP_030496431.1, WP_030492525.1, WP_030495376.1, WP_030495812.1, WP_030498202.1, WP_030493123.1, WP_030493321.1